Organism: Jiangella mangrovi. Proteins placed by automatic annotation (unreviewed entries).

Sub-pathway: L-leucine from 3-methyl-2-oxobutanoate
Step 1 of 4: 2-isopropylmalate synthase (EC 2.3.3.13). Genes: leuA (HD601_006533, A0A7W9GXM6)
  3-methyl-2-oxobutanoate + acetyl-CoA + H2O = (2S)-2-isopropylmalate + CoA + H(+) [RHEA:21524]
Step 2 of 4: 3-isopropylmalate dehydratase (EC 4.2.1.33). Genes: leuD (HD601_004578, A0A7W9LN70), leuC (HD601_004579, A0A7W9LN94)
  (2R,3S)-3-isopropylmalate = (2S)-2-isopropylmalate [RHEA:32287]
Step 3 of 4: 3-isopropylmalate dehydrogenase (EC 1.1.1.85). Genes: leuB (HD601_005005, A0A7W9GUT0)
  (2R,3S)-3-isopropylmalate + NAD(+) = 4-methyl-2-oxopentanoate + CO2 + NADH [RHEA:32271]
Step 4 of 4: branched-chain-amino-acid transaminase (EC 2.6.1.42). Genes: HD601_004998 (A0A7W9LNK7)
  L-leucine + 2-oxoglutarate = 4-methyl-2-oxopentanoate + L-glutamate [RHEA:18321]
  L-isoleucine + 2-oxoglutarate = (S)-3-methyl-2-oxopentanoate + L-glutamate [RHEA:24801]
  L-valine + 2-oxoglutarate = 3-methyl-2-oxobutanoate + L-glutamate [RHEA:24813]

Pathway: L-leucine biosynthesis (amino-acid biosynthesis) in Jiangella mangrovi.
